Pathway: Tryptophan metabolism - Kangiella geojedonensis
KEGG pathway kge00380
Organism: Kangiella geojedonensis (Prokaryotes > Bacteria > other Gammaproteobacteria > Kangiella)
Projected from a reference pathway through KEGG orthologs, so not all of it need apply to this organism.
Class: Metabolism > Amino acid metabolism

Tryptophan metabolism, tryptophan => kynurenine => 2-aminomuconate (module M00038, partly present):
(1) L-Tryptophan => L-Formylkynurenine. L-Tryptophan + Oxygen <=> L-Formylkynurenine (R00678, EC 1.13.11.11). Catalysed by tryptophan 2,3-dioxygenase: TQ33_0902.
(2) L-Formylkynurenine => L-Kynurenine. Reaction R01959. No gene is listed for this step.
(3) L-Kynurenine => 3-Hydroxy-L-kynurenine. L-Kynurenine + Oxygen + NADPH + H+ <=> 3-Hydroxy-L-kynurenine + NADP+ + H2O (R01960, EC 1.14.13.9). Catalysed by kynurenine 3-monooxygenase: TQ33_1990.
(4) 3-Hydroxy-L-kynurenine => 3-Hydroxyanthranilate. 3-Hydroxy-L-kynurenine + H2O <=> 3-Hydroxyanthranilate + L-Alanine (R02668, EC 3.7.1.3). Catalysed by kynureninase: TQ33_1989.
(5) 3-Hydroxyanthranilate => 2-Amino-3-carboxymuconate semialdehyde. 3-Hydroxyanthranilate + Oxygen <=> 2-Amino-3-carboxymuconate semialdehyde (R02665, EC 1.13.11.6). Catalysed by 3-hydroxyanthranilate 3,4-dioxygenase: TQ33_1986.
(6) 2-Amino-3-carboxymuconate semialdehyde => 2-Aminomuconate semialdehyde. 2-Amino-3-carboxymuconate semialdehyde <=> 2-Aminomuconate semialdehyde + CO2 (R04323, EC 4.1.1.45). Catalysed by aminocarboxymuconate-semialdehyde decarboxylase: TQ33_1987.
(7) 2-Aminomuconate semialdehyde => 2-Aminomuconate. 2-Aminomuconate semialdehyde + NAD+ + H2O <=> 2-Aminomuconate + H+ + NADH (R03889, EC 1.2.1.32). Catalysed by aminomuconate-semialdehyde/2-hydroxymuconate-6-semialdehyde dehydrogenase: TQ33_1983.

Further reactions:
3-Hydroxyanthranilate => Cinnavalininate. 2 3-Hydroxyanthranilate + 4 Oxygen <=> Cinnavalininate + 2 Superoxide + 2 Hydrogen peroxide + 2 H+ (R02670, EC 1.11.1.6). Catalysed by catalase: TQ33_1842.
L-Formylkynurenine => Formylanthranilate. L-Formylkynurenine + H2O <=> Formylanthranilate + L-Alanine (R03936, EC 3.7.1.3). Catalysed by kynureninase: TQ33_1989.
L-Kynurenine => Anthranilate. L-Kynurenine + H2O <=> Anthranilate + L-Alanine (R00987, EC 3.7.1.3). Catalysed by kynureninase: TQ33_1989.
2-Oxoadipate => Glutaryl-CoA. 2-Oxoadipate + CoA + NAD+ <=> Glutaryl-CoA + CO2 + NADH + H+ (R01933, EC 1.2.1.-). Catalysed by dihydrolipoyl dehydrogenase: TQ33_1675; 2-oxoglutarate dehydrogenase E2 component (dihydrolipoamide succinyltransferase): TQ33_0909.
Glutaryl-CoA => Crotonoyl-CoA. Glutaryl-CoA + Electron-transferring flavoprotein <=> Crotonoyl-CoA + Reduced electron-transferring flavoprotein + CO2 (R02488, EC 1.3.8.6). Catalysed by glutaryl-CoA dehydrogenase: TQ33_1065.
Crotonoyl-CoA => (S)-3-Hydroxybutanoyl-CoA. (S)-3-Hydroxybutanoyl-CoA <=> Crotonoyl-CoA + H2O (R03026, EC 4.2.1.17). Catalysed by 3-hydroxyacyl-CoA dehydrogenase / enoyl-CoA hydratase / 3-hydroxybutyryl-CoA epimerase: TQ33_0560; 3-hydroxyacyl-CoA dehydrogenase / enoyl-CoA hydratase / 3-hydroxybutyryl-CoA epimerase / enoyl-CoA isomerase: TQ33_0012.
(S)-3-Hydroxybutanoyl-CoA => Acetoacetyl-CoA. (S)-3-Hydroxybutanoyl-CoA + NAD+ <=> Acetoacetyl-CoA + NADH + H+ (R01975, EC 1.1.1.35). Catalysed by 3-hydroxyacyl-CoA dehydrogenase / enoyl-CoA hydratase / 3-hydroxybutyryl-CoA epimerase: TQ33_0560; 3-hydroxyacyl-CoA dehydrogenase / enoyl-CoA hydratase / 3-hydroxybutyryl-CoA epimerase / enoyl-CoA isomerase: TQ33_0012.
Acetoacetyl-CoA => Acetyl-CoA. 2 Acetyl-CoA <=> CoA + Acetoacetyl-CoA (R00238, EC 2.3.1.9). Catalysed by acetyl-CoA C-acetyltransferase: TQ33_1248.
2-Aminomuconate => gamma-Oxalocrotonate. 2-Aminomuconate + H2O <=> gamma-Oxalocrotonate + Ammonia (R03887, EC 3.5.99.5). Catalysed by 2-aminomuconate deaminase: TQ33_1985.
